Organism: Paraburkholderia megapolitana. Proteins placed by automatic annotation (unreviewed entries).

Member: dTDP-4-dehydrorhamnose 3,5-epimerase (EC 5.1.3.13). Genes: SAMN05192543_102778 (A0A1I3GZW7)
  dTDP-4-dehydro-6-deoxy-alpha-D-glucose = dTDP-4-dehydro-beta-L-rhamnose [RHEA:16969]
Member: dTDP-4-dehydrorhamnose reductase (EC 1.1.1.133). Genes: SAMN05192543_102779 (A0A1I3H053), SAMN05192543_111216 (A0A1I3UJ11)
  dTDP-beta-L-rhamnose + NADP(+) = dTDP-4-dehydro-beta-L-rhamnose + NADPH + H(+) [RHEA:21796]

Pathway: dTDP-L-rhamnose biosynthesis (carbohydrate biosynthesis) in Paraburkholderia megapolitana.
